L-homocysteine biosynthesis in Halorubrum persicum

Class: Amino-acid biosynthesis. Proteins placed by automatic annotation (unreviewed entries).

Sub-pathway: L-homocysteine from S-adenosyl-L-homocysteine
Step 1 of 1: adenosylhomocysteinase (EC 3.13.2.1). Genes: ahcY (DJ69_11695, A0A2G1WHD8)
  S-adenosyl-L-homocysteine + H2O = L-homocysteine + adenosine [RHEA:21708]
